Organism: Bacillus zhangzhouensis. Proteins placed by automatic annotation (unreviewed entries).

Sub-pathway: N(2)-acetyl-L-ornithine from L-glutamate
Step 1 of 4: amino-acid N-acetyltransferase (EC 2.3.1.1); glutamate N-acetyltransferase (EC 2.3.1.35). Genes: argJ (BA70_05290, A0A081L9H8)
  L-glutamate + acetyl-CoA = N-acetyl-L-glutamate + CoA + H(+) [RHEA:24292]
  N(2)-acetyl-L-ornithine + L-glutamate = N-acetyl-L-glutamate + L-ornithine [RHEA:15349]
Step 2 of 4: acetylglutamate kinase (EC 2.7.2.8). Genes: argB (BA70_05285, A0A081L9H7)
  N-acetyl-L-glutamate + ATP = N-acetyl-L-glutamyl 5-phosphate + ADP [RHEA:14629]
Step 3 of 4: N-acetyl-gamma-glutamyl-phosphate reductase (EC 1.2.1.38). Genes: argC (BA70_05295, A0A081L9H9)
  N-acetyl-L-glutamate 5-semialdehyde + phosphate + NADP(+) = N-acetyl-L-glutamyl 5-phosphate + NADPH + H(+) [RHEA:21588]
Step 4 of 4: acetylornithine transaminase (EC 2.6.1.11). Genes: argD (BA70_05280, A0A081L9H6)
  N(2)-acetyl-L-ornithine + 2-oxoglutarate = N-acetyl-L-glutamate 5-semialdehyde + L-glutamate [RHEA:18049]

Sub-pathway: carbamoyl phosphate from bicarbonate
Step 1 of 1: carbamoyl-phosphate synthase (glutamine-hydrolyzing) (EC 6.3.5.5). Genes: carA (BA70_05275, A0A081L9H5), carA (BA70_07555, A0A081LF95)
  hydrogencarbonate + L-glutamine + 2 ATP + H2O = carbamoyl phosphate + L-glutamate + 2 ADP + phosphate + 2 H(+) [RHEA:18633]
  L-glutamine + H2O = L-glutamate + NH4(+) [RHEA:15889]
Step 1 of 1: carbamoyl-phosphate synthase (glutamine-hydrolyzing) (EC 6.3.5.5); carbamoyl-phosphate synthase (ammonia) (EC 6.3.4.16). Genes: carB (BA70_05270, A0A081L9H4), carB (BA70_07550, A0A081LF94)
  hydrogencarbonate + L-glutamine + 2 ATP + H2O = carbamoyl phosphate + L-glutamate + 2 ADP + phosphate + 2 H(+) [RHEA:18633]
  hydrogencarbonate + NH4(+) + 2 ATP = carbamoyl phosphate + 2 ADP + phosphate + 2 H(+) [RHEA:18029]

Sub-pathway: L-arginine from L-ornithine and carbamoyl phosphate
Step 2 of 3: argininosuccinate synthase (EC 6.3.4.5). Genes: argG (BA70_19070, A0A081LBQ7)
  L-citrulline + L-aspartate + ATP = 2-(N(omega)-L-arginino)succinate + AMP + diphosphate + H(+) [RHEA:10932]
Step 3 of 3: argininosuccinate lyase (EC 4.3.2.1). Genes: argH (BA70_19065, A0A081LBQ6)
  2-(N(omega)-L-arginino)succinate = fumarate + L-arginine [RHEA:24020]

Not placed at a step:
Other members. Genes: argR (BA70_15865, A0A081LD32)

Pathway: L-arginine biosynthesis (amino-acid biosynthesis) in Bacillus zhangzhouensis.
